Galactose metabolism in Polytolypa hystricis UAMH7299

Class: Carbohydrate metabolism. Proteins placed by automatic annotation (unreviewed entries).

Member: UDP-glucose--hexose-1-phosphate uridylyltransferase (EC 2.7.7.12). Genes: AJ80_00206 (A0A2B7Z4G8)
  alpha-D-galactose 1-phosphate + UDP-alpha-D-glucose = alpha-D-glucose 1-phosphate + UDP-alpha-D-galactose [RHEA:13989]
Member: UDP-glucose 4-epimerase (EC 5.1.3.2). Genes: AJ80_01470 (A0A2B7Z186)
  UDP-alpha-D-glucose = UDP-alpha-D-galactose [RHEA:22168]
